Secondary metabolism > phenolics > flavonoid biosynthesis > flavonols > flavonol synthase
Vanilla planifolia, MapMan bin assignment (PLAZA 5.0)

Identifier: 9.2.2.6.1
Parent bin: Secondary metabolism > phenolics > flavonoid biosynthesis > flavonols

Genes assigned to this bin (1):
- HPP92_010973
